Organism: Fibrisoma montanum. Proteins placed by automatic annotation (unreviewed entries).

Sub-pathway: IMP from 5-formamido-1-(5-phospho-D-ribosyl)imidazole-4-carboxamide
Step 1 of 1: IMP cyclohydrolase (EC 3.5.4.10); phosphoribosylaminoimidazolecarboxamide formyltransferase (EC 2.1.2.3). Genes: purH (DYU11_05245, A0A418MJP5)
  IMP + H2O = 5-formamido-1-(5-phospho-D-ribosyl)imidazole-4-carboxamide [RHEA:18445]
  (6R)-10-formyltetrahydrofolate + 5-amino-1-(5-phospho-beta-D-ribosyl)imidazole-4-carboxamide = 5-formamido-1-(5-phospho-D-ribosyl)imidazole-4-carboxamide + (6S)-5,6,7,8-tetrahydrofolate [RHEA:22192]

Sub-pathway: N(1)-(5-phospho-D-ribosyl)glycinamide from 5-phospho-alpha-D-ribose 1-diphosphate
Step 2 of 2: phosphoribosylamine--glycine ligase (EC 6.3.4.13). Genes: purD (DYU11_14305, A0A418M844)
  5-phospho-beta-D-ribosylamine + glycine + ATP = N(1)-(5-phospho-beta-D-ribosyl)glycinamide + ADP + phosphate + H(+) [RHEA:17453]

Sub-pathway: N(2)-formyl-N(1)-(5-phospho-D-ribosyl)glycinamide from N(1)-(5-phospho-D-ribosyl)glycinamide (10-formyl THF route)
Step 1 of 1: phosphoribosylglycinamide formyltransferase 1 (EC 2.1.2.2). Genes: purN (DYU11_15975, A0A418M8V9)
  N(1)-(5-phospho-beta-D-ribosyl)glycinamide + (6R)-10-formyltetrahydrofolate = N(2)-formyl-N(1)-(5-phospho-beta-D-ribosyl)glycinamide + (6S)-5,6,7,8-tetrahydrofolate + H(+) [RHEA:15053]

Sub-pathway: 5-amino-1-(5-phospho-D-ribosyl)imidazole from N(2)-formyl-N(1)-(5-phospho-D-ribosyl)glycinamide
Step 1 of 2: phosphoribosylformylglycinamidine synthase (EC 6.3.5.3). Genes: purL (DYU11_11110, A0A418MAY4), purS (DYU11_00465, A0A418MHC8)
  N(2)-formyl-N(1)-(5-phospho-beta-D-ribosyl)glycinamide + L-glutamine + ATP + H2O = 2-formamido-N(1)-(5-O-phospho-beta-D-ribosyl)acetamidine + L-glutamate + ADP + phosphate + H(+) [RHEA:17129]
Step 1 of 2: phosphoribosylformylglycinamidine synthase (EC 6.3.5.3); glutaminase (EC 3.5.1.2). Genes: purQ (DYU11_02255, A0A418MIB4)
  N(2)-formyl-N(1)-(5-phospho-beta-D-ribosyl)glycinamide + L-glutamine + ATP + H2O = 2-formamido-N(1)-(5-O-phospho-beta-D-ribosyl)acetamidine + L-glutamate + ADP + phosphate + H(+) [RHEA:17129]
  L-glutamine + H2O = L-glutamate + NH4(+) [RHEA:15889]
Step 2 of 2: phosphoribosylformylglycinamidine cyclo-ligase (EC 6.3.3.1). Genes: DYU11_03735 (A0A418MKD9)
  2-formamido-N(1)-(5-O-phospho-beta-D-ribosyl)acetamidine + ATP = 5-amino-1-(5-phospho-beta-D-ribosyl)imidazole + ADP + phosphate + H(+) [RHEA:23032]

Sub-pathway: 5-amino-1-(5-phospho-D-ribosyl)imidazole-4-carboxylate from 5-amino-1-(5-phospho-D-ribosyl)imidazole (N5-CAIR route)
Step 1 of 2: 5-(carboxyamino)imidazole ribonucleotide synthase (EC 6.3.4.18). Genes: purK (DYU11_07680, A0A418MEF0)
  5-amino-1-(5-phospho-beta-D-ribosyl)imidazole + hydrogencarbonate + ATP = 5-carboxyamino-1-(5-phospho-D-ribosyl)imidazole + ADP + phosphate + 2 H(+) [RHEA:19317]
Step 2 of 2: 5-(carboxyamino)imidazole ribonucleotide mutase (EC 5.4.99.18). Genes: purE (DYU11_03755, A0A418MJB9)
  5-carboxyamino-1-(5-phospho-D-ribosyl)imidazole + H(+) = 5-amino-1-(5-phospho-D-ribosyl)imidazole-4-carboxylate [RHEA:13193]

Sub-pathway: 5-amino-1-(5-phospho-D-ribosyl)imidazole-4-carboxamide from 5-amino-1-(5-phospho-D-ribosyl)imidazole-4-carboxylate
Step 1 of 2: phosphoribosylaminoimidazolesuccinocarboxamide synthase (EC 6.3.2.6). Genes: purC (DYU11_17255, A0A418M5Z0)
  5-amino-1-(5-phospho-D-ribosyl)imidazole-4-carboxylate + L-aspartate + ATP = (2S)-2-[5-amino-1-(5-phospho-beta-D-ribosyl)imidazole-4-carboxamido]succinate + ADP + phosphate + 2 H(+) [RHEA:22628]
Step 2 of 2: adenylosuccinate lyase (EC 4.3.2.2). Genes: DYU11_14255 (A0A418M7S4)
  N(6)-(1,2-dicarboxyethyl)-AMP = fumarate + AMP [RHEA:16853]
  (2S)-2-[5-amino-1-(5-phospho-beta-D-ribosyl)imidazole-4-carboxamido]succinate = 5-amino-1-(5-phospho-beta-D-ribosyl)imidazole-4-carboxamide + fumarate [RHEA:23920]

Sub-pathway: formate from 10-formyl-5,6,7,8-tetrahydrofolate
Step 1 of 1: formyltetrahydrofolate deformylase (EC 3.5.1.10). Genes: purU (DYU11_04610, A0A418MJM7)
  (6R)-10-formyltetrahydrofolate + H2O = (6S)-5,6,7,8-tetrahydrofolate + formate + H(+) [RHEA:19833]

Pathway: IMP biosynthesis via de novo pathway (purine metabolism) in Fibrisoma montanum.
